ubiquinol-10 biosynthesis (eukaryotic) in Paragemmobacter aquarius
Subsystem of Gemmobacter-aquarius (paromita98/RECONSTRUCTION-OF-GENOME-SCALE-METABOLIC-MODEL), a genome-scale metabolic model of Paragemmobacter aquarius. It holds 14 reactions and 3 genes.

1. S-adenosyl-L-methionine:3-hexaprenyl-4,5-dihydroxylate O-methyltransferase, EC 2.1.1.114
   S-Adenosyl-L-methionine + 3-Hexaprenyl-4,5-dihydroxybenzoate <=> H+ + S-Adenosyl-homocysteine + 3-Hexaprenyl-4-hydroxy-5-methoxybenzoate  (cytosol)
   Genes: NZ_CP028918_1_3451261_3452001

2. S-adenosyl-L-methionine:2-nonaprenyl-3-methyl-5-hydroxy-6-methoxy-1,4-benzoquinone 3-O-methyltransferase, EC 2.1.1.64
   S-Adenosyl-L-methionine + 3-Demethylubiquinone-9 <=> S-Adenosyl-homocysteine + Ubiquinone-9  (cytosol)
   Genes: NZ_CP028918_1_3451282_3451992

3. 5-demethylubiquinone-8 methyltransferase, EC 2.1.1.64
   S-Adenosyl-L-methionine + 2-Octaprenyl-3-methyl-5-hydroxy-6-methoxy-1,4-benzoquinol <=> H+ + S-Adenosyl-homocysteine + Ubiquinol-8  (cytosol)
   Genes: NZ_CP028918_1_3451282_3451992

4. 3-demethylubiquinone-9 3-o-methyltransferase, EC 2.1.1.64
   S-Adenosyl-L-methionine + 2-Octaprenyl-3-methyl-5-hydroxy-6-methoxy-1,4-benzoquinone <=> H+ + S-Adenosyl-homocysteine + Ubiquinone-8  (cytosol)
   Genes: NZ_CP028918_1_3451282_3451992

5. S-adenosyl-L-methionine:2-hexaprenyl-3-methyl-5-hydroxy-6-methoxy-1,4-benzoquinone 3-O-methyltransferase, EC 2.1.1.114
   S-Adenosyl-L-methionine + 2-Hexaprenyl-3-methyl-5-hydroxy-6-methoxy-1,4-benzoquinone <=> S-Adenosyl-homocysteine + Ubiquinone-6  (cytosol)
   Genes: NZ_CP028918_1_3451261_3452001

6. S-adenosyl-L-methionine:3-Polyprenyl-4,5-dihydroxylate5-O-methyltransferase, EC 2.1.1.114
   S-Adenosyl-L-methionine + 3-Polyprenyl-4,5-dihydroxybenzoate <=> H+ + S-Adenosyl-homocysteine + 3-Polyprenyl-4-hydroxy-5-methoxybenzoate  (cytosol)
   Genes: NZ_CP028918_1_3451261_3452001

7. R08781, EC 2.1.1.64
   S-Adenosyl-L-methionine + 2-Polyprenyl-3-methyl-5-hydroxy-6-methoxy-1,4-benzoquinone <=> H+ + S-Adenosyl-homocysteine + Q  (cytosol)
   Genes: NZ_CP028918_1_3451282_3451992

8. rxn03391, EC 2.1.1.201
   S-Adenosyl-L-methionine + 2-Hexaprenyl-6-methoxy-1,4-benzoquinone => H+ + S-Adenosyl-homocysteine + 2-Hexaprenyl-3-methyl-6-methoxy-1,4-benzoquinone  (cytosol)
   Genes: NZ_CP028918_1_3691694_3690951

9. rxn03397_c0, EC 2.1.1.201
   S-Adenosyl-L-methionine + 2-Octaprenyl-6-methoxy-1,4-benzoquinone => H+ + S-Adenosyl-homocysteine + 2-Octaprenyl-3-methyl-6-methoxy-1,4-benzoquinone  (cytosol)
   Genes: NZ_CP028918_1_3691694_3690951

10. rxn03894, EC 2.5.1.39
   4-Hydroxybenzoate + all-trans-Hexaprenyl diphosphate => PPi + H+ + 3-Hexaprenyl-4-hydroxybenzoate  (cytosol)

11. solanesyl-diphosphate:4-hydroxybenzoate nonaprenyltransferase, EC 2.5.1.39
   4-Hydroxybenzoate + Solanesyl diphosphate => PPi + H+ + Nonaprenyl-4-hydroxybenzoate  (cytosol)

12. 2-Octaprenyl-6-methoxy-benzoquinol methylase, EC 2.1.1.201
   S-Adenosyl-L-methionine + 2-Octaprenyl-6-methoxy-1,4-benzoquinol => H+ + S-Adenosyl-homocysteine + 2-Octaprenyl3-methyl-6-methoxy- 1,4-benzoquinol  (cytosol)
   Genes: NZ_CP028918_1_3691694_3690951

13. (2E,6E)-farnesyl-diphosphate:isopentenyl-diphosphate farnesyltranstransferase (adding 7 isopentenyl units), EC 2.5.1.91
   7 Isopentenyldiphosphate + Farnesyldiphosphate => 7 PPi + 7 H+ + all trans Decaprenyl diphosphate  (cytosol)

14. R08774, EC 2.1.1.201
   S-Adenosyl-L-methionine + 2-Polyprenyl-6-methoxy-1,4-benzoquinone => H+ + S-Adenosyl-homocysteine + 2-Polyprenyl-3-methyl-6-methoxy-1,4-benzoquinone  (cytosol)
   Genes: NZ_CP028918_1_3691694_3690951

Genes: NZ_CP028918_1_3451261_3452001, NZ_CP028918_1_3691694_3690951, NZ_CP028918_1_3451282_3451992